Vitamins and Cofactor Biosynthesis in Desulfurobacterium atlanticum DSM 15668
Subsystem of EMBL GEMs Desulfurobacterium atlanticum DSM 15668, a genome-scale metabolic model of Desulfurobacterium atlanticum DSM 15668. It holds 8 reactions and 6 genes.
The model file names no subsystems; reactions are grouped by the subsystem or pathway that their identifiers have in BiGG, VMH, KEGG or MetaCyc, so a group may be only a fragment of its pathway.

reaction | equation | compartment | EC | gene rule | PMID
ACPS: Acyl Carrier Protein Synthase | Coenzyme A + H2O => 2 H+ + Pantetheine 4'-phosphate + Adenosine 3',5'-bisphosphate | cytosol | 3.6.1.- | - | -
FUTS: Futalosine synthase | Chorismate + H+ + IMP + Phosphoenolpyruvate => CO2 + 2 Phosphate + Pyruvate + Futalosine | cytosol | - | WP_089322706.1 | -
FUTH: Futalosine hydrolase | H2O + Futalosine => Hypoxanthine + De-hypoxanthine futalosine | cytosol | 3.2.2.26 | - | -
DHXFUTC: Dehypoxanthinylfutalosine cyclase | 2 S-Adenosyl-L-methionine + 2 Flavodoxin reduced + De-hypoxanthine futalosine => 2 5'-Deoxyadenosine + 2 Flavodoxin semi oxidized + 2 L-Methionine + Cyclic de-hypoxanthine futalosine | cytosol | - | WP_089322900.1 or WP_089323267.1 | -
DHNAS: 1,4-dihydroxy-6-naphthoate synthase | Cyclic de-hypoxanthine futalosine => 1,4-Dihydroxy-2-naphthoate + D-Glyceraldehyde | cytosol | - | - | -
MECDPDH4: 2C-methyl-D-erythritol 2,4 cyclodiphosphate dehydratase | 2-C-methyl-D-erythritol 2,4-cyclodiphosphate + H+ + Ferredoxin (reduced form 4:2) => 1-hydroxy-2-methyl-2-(E)-butenyl 4-diphosphate + H2O + Ferredoxin (oxidized form 4:2) | cytosol | - | WP_089323664.1 | -
PPNCL: Phosphopantothenate-cysteine ligase | D-4'-Phosphopantothenate + CTP + L-Cysteine => N-((R)-4-Phosphopantothenoyl)-L-cysteine + CDP + H+ + Phosphate | cytosol | 6.3.2.5 | WP_089322517.1 | -
PPPGO4: Protoporphyrinogen oxidase (anaerobic, FAD) | 3 Flavin adenine dinucleotide oxidized + Protoporphyrinogen IX => 3 Flavin adenine dinucleotide reduced + Protoporphyrin | cytosol | - | WP_089322104.1 | -